Borrelia miyamotoi CZ-F1E
=========================

Carbohydrate-active enzymes of this genome, by CAZy family (locus or protein name [GenBank protein]).
Taxonomy ID: 47466
Lineage: cellular organisms; Bacteria; Pseudomonadati; Spirochaetota; Spirochaetia; Spirochaetales; Borreliaceae; Borrelia
Glycoside Hydrolases (GH) in 6 proteins; GlycosylTransferases (GT) in 6 proteins; Carbohydrate Esterases (CE) in 1 proteins; Carbohydrate-Binding Modules (CBM) in 3 proteins

GH3 (2): GNY88_01175 [QGT56412.1]; GNY88_04235 [QGT56987.1]
GH23 (1): GNY88_02955 [QGT56713.1]
GH63 (1): GNY88_02385 [QGT56608.1]
GH77 (1): GNY88_03445 (MalQ) [QGT56798.1]
GHnc (1): GNY88_01620 [QGT56484.1]
GT4 (1): GNY88_02000 [QGT56549.1]
GT28 (1): GNY88_00405 (MurG) [QGT56277.1]
GT51 (1): GNY88_00590 [QGT56307.1]
GT119 (2): GNY88_00655 (RodA) [QGT56319.1]; GNY88_02740 (FtsW) [QGT56970.1]
GTnc (1): GNY88_00940 [QGT56370.1]
CE9 (1): GNY88_03510 (NagA) [QGT56811.1]
CBM50 (1): GNY88_00430 [QGT56282.1]
CBM50+CBM50 (1): GNY88_02940 [QGT56710.1]
CBM50+CBM50+CBM50+CBM50+CBM50 (1): GNY88_01145 [QGT56407.1]